One subsystem of Gut microbiome atlas model msp_0849, a genome-scale metabolic model of unclassified Alistipes (metagenomic species pangenome msp_0849): 18 reactions.
The model file names no subsystems; reactions are grouped by the subsystem or pathway that their identifiers have in BiGG, VMH, KEGG or MetaCyc, so a group may be only a fragment of its pathway.

reaction | equation | compartment | EC | gene rule | PMID
alpha,alpha-Trehalose glucohydrolase | H2O + TRHL -> 2 D-Glucose | cytosol | 3.2.1.28 | - | -
alpha,alpha-Trehalose:orthophosphate beta-D-glucosyltransferase | Phosphate + H+ + TRHL <-> D-Glucose + beta-D-Glucose 1-phosphate | cytosol | 2.4.1.64 | - | -
Amylomaltase (maltotriose) | Maltose + Amylotriose <-> D-Glucose + Maltotetraose | cytosol | 2.4.1.25 | - | -
Amylomaltase (maltotetraose) | Maltose + Maltotetraose <-> D-Glucose + Maltopentaose | cytosol | 2.4.1.25 | - | -
Amylomaltase (maltopentaose) | Maltose + Maltopentaose <-> D-Glucose + Maltohexaose | cytosol | 2.4.1.25 | - | -
beta-D-Glucose 1-phosphate 1,6-phosphomutase | beta-D-Glucose 1-phosphate <-> beta-D-Glucose 6-phosphate | cytosol | 5.4.2.6 | - | -
beta-D-Glucoside glucohydrolase | H2O + CELB -> 2 beta-D-Glucose | cytosol | 3.2.1.21 | - | -
1,4-beta-D-Glucan glucohydrolase | H2O + CELB -> 2 D-Glucose | cytosol | 3.2.1.74, 3.2.1.21 | - | -
UDP-D-glucuronate carboxy-lyase | H+ + UDPglucuronate <-> CO2 + UDP-xylose | cytosol | 4.1.1.35 | - | -
UDPglucuronate 4-epimerase | UDPglucuronate <-> UDPgalacturonate | cytosol | 5.1.3.6 | - | -
Dextrin 6-alpha-D-glucanohydrolase | H2O + Starch -> D-Glucose + Amylose | cytosol | 3.2.1.33 | - | -
1,4-alpha-D-Glucan:orthophosphate alpha-D-glucosyltransferase | Phosphate + H+ + Starch <-> Glucose-1-phosphate + Amylose | cytosol | 2.4.1.1 | - | -
ATP:alpha-D-glucose-1-phosphate adenyltransferase | ATP + Glucose-1-phosphate <-> PPi + ADPglucose | cytosol | 2.7.7.27 | - | -
Cyclomaltodextrin dextrin-hydrolase (decyclizing) | H2O + Cyclomaltodextrin -> Maltodextrin | cytosol | 3.2.1.54 | - | -
D-Glucoside glucohydrolase | H2O + D-Glucoside -> D-Glucose + ROH | cytosol | 3.2.1.21 | - | -
1,4-alpha-D-Glucan maltohydrolase | Starch -> 4 D-Glucose + Maltose | cytosol | 3.2.1.2 | - | -
alpha-D-Glucoside glucohydrolase | H2O + Maltose -> 2 D-Glucose | cytosol | 3.2.1.20 | - | -
Protein-N(pai)-phosphohistidine:sugar N(pai)-phosphotransferase | H+ + Maltose + Protein N-pros-phosphohistidine -> maltose-6-phosphate + Protein histidine | cytosol | 2.7.1.69 | - | -

Subsystem: Starch and sucrose metabolism